AMP biosynthesis via salvage pathway in Acetomicrobium mobile DSM 13181

Class: Purine metabolism. Proteins placed by automatic annotation (unreviewed entries).

Sub-pathway: AMP from ADP
Step 1 of 1: adenylate kinase (EC 2.7.4.3). Genes: adk (Anamo_0495, I4BV42)
  AMP + ATP = 2 ADP [RHEA:12973]
